Glycerophospholipid metabolism in Mesorhizobium zhangyense

Class: Membrane lipid metabolism. Proteins placed by automatic annotation (unreviewed entries).

Member: glycerol-3-phosphate dehydrogenase [NAD(P)(+)] (EC 1.1.1.94); glycerol-3-phosphate dehydrogenase (NAD(+)) (EC 1.1.1.8). Genes: gpsA (G6N74_13300, A0A7C9R7H5)
  sn-glycerol 3-phosphate + NAD(+) = dihydroxyacetone phosphate + NADH + H(+) [RHEA:11092]
  sn-glycerol 3-phosphate + NADP(+) = dihydroxyacetone phosphate + NADPH + H(+) [RHEA:11096]
